L-lysine biosynthesis via DAP pathway in Clavibacter zhangzhiyongii

Class: Amino-acid biosynthesis. Proteins placed by automatic annotation (unreviewed entries).

Sub-pathway: (S)-tetrahydrodipicolinate from L-aspartate
Step 1 of 4: aspartate kinase (EC 2.7.2.4). Genes: H9X71_04135 (A0A7L7Z4F3)
  L-aspartate + ATP = 4-phospho-L-aspartate + ADP [RHEA:23776]
Step 2 of 4: aspartate-semialdehyde dehydrogenase (EC 1.2.1.11). Genes: asd (H9X71_04140, A0A7L7Z465)
  L-aspartate 4-semialdehyde + phosphate + NADP(+) = 4-phospho-L-aspartate + NADPH + H(+) [RHEA:24284]
Step 3 of 4: 4-hydroxy-tetrahydrodipicolinate synthase (EC 4.3.3.7). Genes: dapA (H9X71_10220, A0A7L7YZV6)
  L-aspartate 4-semialdehyde + pyruvate = (2S,4S)-4-hydroxy-2,3,4,5-tetrahydrodipicolinate + H2O + H(+) [RHEA:34171]
Step 4 of 4: 4-hydroxy-tetrahydrodipicolinate reductase (EC 1.17.1.8). Genes: dapB (H9X71_10240, A0A7L7YZU8)
  (S)-2,3,4,5-tetrahydrodipicolinate + NAD(+) + H2O = (2S,4S)-4-hydroxy-2,3,4,5-tetrahydrodipicolinate + NADH + H(+) [RHEA:35323]
  (S)-2,3,4,5-tetrahydrodipicolinate + NADP(+) + H2O = (2S,4S)-4-hydroxy-2,3,4,5-tetrahydrodipicolinate + NADPH + H(+) [RHEA:35331]

Sub-pathway: LL-2,6-diaminopimelate from (S)-tetrahydrodipicolinate (succinylase route)
Step 1 of 3: 2,3,4,5-tetrahydropyridine-2,6-dicarboxylate N-succinyltransferase (EC 2.3.1.117). Genes: dapD (H9X71_05520, A0A7L7Z571)
  (S)-2,3,4,5-tetrahydrodipicolinate + succinyl-CoA + H2O = (S)-2-succinylamino-6-oxoheptanedioate + CoA [RHEA:17325]

Sub-pathway: DL-2,6-diaminopimelate from LL-2,6-diaminopimelate
Step 1 of 1: diaminopimelate epimerase (EC 5.1.1.7). Genes: dapF (H9X71_10150, A0A7L7YZU6)
  (2S,6S)-2,6-diaminopimelate = meso-2,6-diaminopimelate [RHEA:15393]

Sub-pathway: L-lysine from DL-2,6-diaminopimelate
Step 1 of 1: diaminopimelate decarboxylase (EC 4.1.1.20). Genes: lysA (H9X71_05395, A0A7L7Z4S1)
  meso-2,6-diaminopimelate + H(+) = L-lysine + CO2 [RHEA:15101]
